DTDP-L-rhamnose biosynthesis in Achromobacter anxifer

Class: Carbohydrate biosynthesis. Proteins placed by automatic annotation (unreviewed entries).

Member: dTDP-4-dehydrorhamnose 3,5-epimerase (EC 5.1.3.13). Genes: rmlC_1 (LMG26858_03362, A0A6S7DXI2)
  dTDP-4-dehydro-6-deoxy-alpha-D-glucose = dTDP-4-dehydro-beta-L-rhamnose [RHEA:16969]
Member: dTDP-4-dehydrorhamnose reductase (EC 1.1.1.133). Genes: rfbD (LMG26858_03361, A0A6S7DGV6)
  dTDP-beta-L-rhamnose + NADP(+) = dTDP-4-dehydro-beta-L-rhamnose + NADPH + H(+) [RHEA:21796]
